Organism: Allonocardiopsis opalescens. Proteins placed by automatic annotation (unreviewed entries).

Sub-pathway: ppGpp from GTP
Step 1 of 2: GTP diphosphokinase (EC 2.7.6.5). Genes: CLV72_10851 (A0A2T0PWX7)
  GTP + ATP = guanosine 3'-diphosphate 5'-triphosphate + AMP [RHEA:22088]

Pathway: ppGpp biosynthesis (purine metabolism) in Allonocardiopsis opalescens.
